Organism: Dyadobacter psychrophilus. Proteins placed by automatic annotation (unreviewed entries).

Member: 6-carboxytetrahydropterin synthase (EC 4.1.2.50). Genes: SAMN05660293_02949 (A0A1T5FA98), SAMN05660293_04016 (A0A1T5GFE4)
  7,8-dihydroneopterin 3'-triphosphate + H2O = 6-carboxy-5,6,7,8-tetrahydropterin + triphosphate + acetaldehyde + 2 H(+) [RHEA:27966]
Member: 7-carboxy-7-deazaguanine synthase (EC 4.3.99.3). Genes: queE (SAMN05660293_01518, A0A1T5DCC4)
  6-carboxy-5,6,7,8-tetrahydropterin + H(+) = 7-carboxy-7-carbaguanine + NH4(+) [RHEA:27974]

Pathway: 7-cyano-7-deazaguanine biosynthesis (purine metabolism) in Dyadobacter psychrophilus.
